One subsystem of 16bestgem Ascophyllum nodosum MALE, a genome-scale metabolic model of Ascophyllum nodosum: 4 reactions and 3 genes.

reaction | equation | compartment | EC | gene rule | PMID
lanosterol O-acyltransferase | oleoyl-CoA + lanosterol -> lanosteryl oleate + CoA | cytosol | - | A_nodosum_M_contig3361_15_5 | -
lanosterol esterase | lanosteryl oleate + H2O -> lanosterol + oleate + H+ | cytosol | - | (A_nodosum_M_contig50_118_1) or (A_nodosum_M_contig116_27_10) | -
ergosterol O-acyltransferase | oleoyl-CoA + ergosterol -> ergosteryl oleate + CoA | cytosol | - | A_nodosum_M_contig3361_15_5 | -
ergosterol esterase | ergosteryl oleate + H2O -> ergosterol + oleate + H+ | cytosol | - | (A_nodosum_M_contig116_27_10) or (A_nodosum_M_contig50_118_1) | -

Genes: A_nodosum_M_contig3361_15_5, A_nodosum_M_contig50_118_1, A_nodosum_M_contig116_27_10

Subsystem: sterol:steryl ester interconversion (yeast)